Organism: Chryseobacterium soldanellicola. Proteins placed by automatic annotation (unreviewed entries).

Sub-pathway: L-valine from pyruvate
Step 4 of 4: branched-chain-amino-acid transaminase (EC 2.6.1.42). Genes: SAMN05421664_3797 (A0A1H1GNV4)
  L-isoleucine + 2-oxoglutarate = (S)-3-methyl-2-oxopentanoate + L-glutamate [RHEA:24801]
  L-valine + 2-oxoglutarate = 3-methyl-2-oxobutanoate + L-glutamate [RHEA:24813]
  L-leucine + 2-oxoglutarate = 4-methyl-2-oxopentanoate + L-glutamate [RHEA:18321]

Pathway: L-valine biosynthesis (amino-acid biosynthesis) in Chryseobacterium soldanellicola.
